LPS core biosynthesis in Maribacter algicola

Class: Bacterial outer membrane biogenesis. Proteins placed by automatic annotation (unreviewed entries).

Member: lipid IVA 3-deoxy-D-manno-octulosonic acid transferase (EC 2.4.99.12). Genes: DZC72_02300 (A0A426RKD7)
  lipid IVA (E. coli) + CMP-3-deoxy-beta-D-manno-octulosonate = alpha-Kdo-(2->6)-lipid IVA (E. coli) + CMP + H(+) [RHEA:28066]
